Phytyl-PP biosynthesis

Organism: Cynara cardunculus var. scolymus
Source: Plant Reactome R-CCD-1119602; GO: phytyl diphosphate biosynthetic process (GO:0033521)

Inferred computationally, by protein orthology, from the curated rice pathway; names of forms and residue numbers follow that pathway's proteins.

Part of: Secondary metabolism

Steps in order:

Reaction 1: geranylgeranyl diphosphate+NADPH->dihydrogeranylgeranyl-PP+NADP+
Reaction: geranylgeranyl diphosphate + NADPH -> dihydrogeranylgeranyl-PP + NADP+
Location: plastid stroma
Catalysed by: Ccrd_022930, oxidoreductase activity, acting on the CH-CH group of donors, NAD or NADP as acceptor (EC 1.3.1)
Where:
  geranylgeranyl diphosphate = 2-trans,6-trans,10-trans-geranylgeranyl diphosphate
Followed by: step 2

Reaction 2: dihydrogeranylgeranyl-PP+NADPH->tetrahydrogeranylgeranyl-PP+NADP+
Reaction: NADPH + dihydrogeranylgeranyl-PP -> tetrahydrogeranylgeranyl-PP + NADP+
Location: plastid stroma
Catalysed by: Ccrd_022930, oxidoreductase activity, acting on the CH-CH group of donors, NAD or NADP as acceptor (EC 1.3.1)
Followed by: step 3

Reaction 3: tetrahydrogeranylgeranyl-PP+NADPH->phytyl-PP+NADP+
Reaction: tetrahydrogeranylgeranyl-PP + NADPH -> phytyl-PP + NADP+
Location: plastid stroma
Catalysed by: Ccrd_022930, oxidoreductase activity, acting on the CH-CH group of donors, NAD or NADP as acceptor (EC 1.3.1)
Where:
  phytyl-PP = (E)-3,7,11,15-tetramethylhexadec-2-en-1-yl diphosphate

Participating genes (1): Ccrd_022930